phaeogem Chordaria linearis: Reactions with no subsystem (part 6 of 11)
Organism: Chordaria linearis
1128 reactions and 3360 genes.

527. RXN-20527
   a 1-acyl-2-arachidonoyl-phosphatidylinositol 4-phosphate + ATP => a 1-acyl-2-arachidonoyl-sn-glycero-3-phospho-D-myo-inositol 4,5-bisphosphate + ADP + H+  (cytosol)
   Genes: (C_linearis_contig31_8302_1) or (C_linearis_contig27_6910_1) or (C_linearis_contig70_14655_1) or (C_linearis_contig2_4997_1) or (C_linearis_contig12_1913_1) or (C_linearis_contig94_16942_1) or (C_linearis_contig19_4548_1) or (C_linearis_contig149_3039_1) or (C_linearis_contig103_821_1) or (C_linearis_contig29_7448_1) or (C_linearis_contig48_11223_1) or (C_linearis_contig41_10300_1) or (C_linearis_contig58_12755_1) or (C_linearis_contig60_13270_1) or (C_linearis_contig4_9756_1) or (C_linearis_contig39_9588_1) or (C_linearis_contig55_12474_1) or (C_linearis_contig72_14863_1) or (C_linearis_contig49_11431_1)

528. RXN-10953
   1D-myo-inositol 5-monophosphate + H2O => myo-inositol + phosphate  (cytosol)
   Genes: (C_linearis_contig29_7360_1) or (C_linearis_contig24_6114_1) or (C_linearis_contig3_7527_1) or (C_linearis_contig59_12871_1)

529. RXN-10949
   1D-myo-inositol 6-monophosphate + H2O => myo-inositol + phosphate  (cytosol)
   Genes: (C_linearis_contig29_7360_1) or (C_linearis_contig24_6114_1) or (C_linearis_contig3_7527_1) or (C_linearis_contig59_12871_1)

530. inositol-1,3,4-trisphosphate 4-phosphatase
   D-myo-inositol (1,3,4)-trisphosphate + H2O => D-myo-inositol (1,3)-bisphosphate + phosphate  (cytosol)
   Genes: C_linearis_contig56_12622_1

531. RXN-10965
   1D-myo-inositol 1,5-bis(diphosphate) 2,3,4,6-tetrakisphosphate + H2O <=> H+ + 1D-myoinositol 5-diphosphate 1,2,3,4,6-pentakisphosphate + phosphate  (cytosol)
   Genes: (C_linearis_contig2_4765_1) or (C_linearis_contig12_1977_1) or (C_linearis_contig39_9654_1)

532. 5-Diphosphoinositol pentakisphosphate diphosphohydrolase
   1D-myoinositol 5-diphosphate 1,2,3,4,6-pentakisphosphate + H2O => phytate + phosphate + H+  (cytosol)
   Genes: (C_linearis_contig2_4765_1) or (C_linearis_contig12_1977_1) or (C_linearis_contig39_9654_1)

533. RXN-10977
   1D-myo-inositol 1-diphosphate 2,3,4,5,6-pentakisphosphate + H2O <=> phytate + phosphate + H+  (cytosol)
   Genes: (C_linearis_contig39_9654_1) or (C_linearis_contig2_4765_1) or (C_linearis_contig12_1977_1)

534. RXN-10978
   1D-myo-inositol 3-diphosphate 1,2,4,5,6-pentakisphosphate + H2O <=> phytate + phosphate + 2 H+  (cytosol)
   Genes: (C_linearis_contig39_9654_1) or (C_linearis_contig2_4765_1) or (C_linearis_contig12_1977_1)

535. RXN-7186
   1D-myo-inositol (1,2,3,4,6)-pentakisphosphate + ATP <=> H+ + phytate + ADP  (cytosol)
   Genes: C_linearis_contig11_1171_1

536. RXN-10975
   1D-myo-inositol 1,5-bis(diphosphate) 2,3,4,6-tetrakisphosphate + H2O <=> H+ + 1D-myo-inositol 1-diphosphate 2,3,4,5,6-pentakisphosphate + phosphate  (cytosol)
   Genes: (C_linearis_contig2_4765_1) or (C_linearis_contig12_1977_1) or (C_linearis_contig39_9654_1)

537. RXN-10976
   3,5-bisdiphosphoinositol-1D-myo-inositol 2,3,4,6-tetrakisphosphate + H2O <=> 1D-myo-inositol 3-diphosphate 1,2,4,5,6-pentakisphosphate + phosphate  (cytosol)
   Genes: (C_linearis_contig2_4765_1) or (C_linearis_contig12_1977_1) or (C_linearis_contig39_9654_1)

538. G/T glycosylase
   a DNA containing a mismatch + H2O => an apyrimidinic site in DNA + thymine  (cytosol)
   Genes: C_linearis_contig27_6907_1

539. dihydropyrimidine dehydrogenase (NAD+)
   5,6-dihydrothymine + NAD+ <=> thymine + NADH + H+  (cytosol)
   Genes: C_linearis_contig1_244_1

540. ATP phosphohydrolase (protein-secreting)
   wound RNA + ATP + H2O => an unwound RNA + ADP + phosphate + H+  (cytosol)
   Genes: (C_linearis_contig26_6595_1) or (C_linearis_contig7_14508_1) or (C_linearis_contig3_7520_1) or (C_linearis_contig7_14426_1) or (C_linearis_contig95_16974_1) or (C_linearis_contig89_16410_1) or (C_linearis_contig15_3412_1) or (C_linearis_contig13_2476_1) or (C_linearis_contig28_7021_1) or (C_linearis_contig71_14755_1) or (C_linearis_contig112_1548_1) or (C_linearis_contig47_11151_1) or (C_linearis_contig18_4263_1) or (C_linearis_contig28_7070_1) or (C_linearis_contig15_3366_1) or (C_linearis_contig54_12412_1) or (C_linearis_contig9_16508_1) or (C_linearis_contig7_14548_1) or (C_linearis_contig69_14208_1) or (C_linearis_contig4_9748_1) or (C_linearis_contig15_3099_1) or (C_linearis_contig7_14533_1) or (C_linearis_contig34_8784_1) or (C_linearis_contig7_14415_1) or (C_linearis_contig34_8857_1) or (C_linearis_contig4_9930_1) or (C_linearis_contig86_16195_1 and C_linearis_contig86_16194_1) or (C_linearis_contig62_13499_1) or (C_linearis_contig2_4936_1) or (C_linearis_contig32_8586_1) or (C_linearis_contig82_16027_1) or (C_linearis_contig15_3293_1) or (C_linearis_contig56_12614_1) or (C_linearis_contig87_16318_1) or (C_linearis_contig64_13731_1) or (C_linearis_contig28_7261_1) or (C_linearis_contig1_306_1) or (C_linearis_contig19_4595_1) or (C_linearis_contig21_5535_1) or (C_linearis_contig9_16527_1) or (C_linearis_contig42_10416_1) or (C_linearis_contig40_10170_1) or (C_linearis_contig29_7421_1) or (C_linearis_contig51_11929_1 and C_linearis_contig53_12328_1) or (C_linearis_contig131_2600_1) or (C_linearis_contig104_920_1) or (C_linearis_contig80_15848_1) or (C_linearis_contig91_16839_1) or (C_linearis_contig76_15252_1) or (C_linearis_contig31_8327_1) or (C_linearis_contig69_14219_1) or (C_linearis_contig87_16317_1) or (C_linearis_contig1_16_1) or (C_linearis_contig28_7001_1) or (C_linearis_contig70_14731_1) or (C_linearis_contig25_6289_1) or (C_linearis_contig17_3976_1) or (C_linearis_contig86_16194_1) or (C_linearis_contig74_15020_1) or (C_linearis_contig2_4994_1) or (C_linearis_contig60_13303_1) or (C_linearis_contig51_11929_1) or (C_linearis_contig53_12254_1) or (C_linearis_contig3_7519_1) or (C_linearis_contig51_11912_1) or (C_linearis_contig53_12328_1) or (C_linearis_contig118_1764_1) or (C_linearis_contig11_1280_1) or (C_linearis_contig28_7101_1) or (C_linearis_contig9_16502_1 and C_linearis_contig9_16496_1) or (C_linearis_contig63_13619_1) or (C_linearis_contig63_13653_1) or (C_linearis_contig28_7136_1) or (C_linearis_contig12_1837_1) or (C_linearis_contig47_11139_1) or (C_linearis_contig79_15415_1) or (C_linearis_contig102_806_1) or (C_linearis_contig64_13753_1) or (C_linearis_contig21_5537_1) or (C_linearis_contig20_5042_1) or (C_linearis_contig21_5413_1) or (C_linearis_contig9_16694_1) or (C_linearis_contig10_499_1)

541. ATP phosphohydrolase (protein-secreting)
   ATP + H2O + a supercoiled duplex DNA => ADP + phosphate + H+ + 2 a single stranded DNA  (cytosol)
   Genes: (C_linearis_contig17_4042_1) or (C_linearis_contig78_15365_1) or (C_linearis_contig27_6755_1) or (C_linearis_contig53_12200_1) or (C_linearis_contig19_4444_1) or (C_linearis_contig107_1038_1) or (C_linearis_contig59_12909_1) or (C_linearis_contig32_8443_1) or (C_linearis_contig53_12254_1) or (C_linearis_contig34_8841_1) or (C_linearis_contig37_9266_1) or (C_linearis_contig48_11200_1) or (C_linearis_contig8_15512_1) or (C_linearis_contig13_2322_1) or (C_linearis_contig60_13231_1) or (C_linearis_contig5_11487_1) or (C_linearis_contig51_11904_1) or (C_linearis_contig21_5392_1) or (C_linearis_contig55_12530_1) or (C_linearis_contig127_2146_1) or (C_linearis_contig33_8686_1) or (C_linearis_contig66_13921_1) or (C_linearis_contig20_5261_1) or (C_linearis_contig40_10170_1) or (C_linearis_contig37_9380_1) or (C_linearis_contig6_13145_1) or (C_linearis_contig23_5829_1) or (C_linearis_contig55_12536_1 and C_linearis_contig15_3123_1 and C_linearis_contig64_13723_1) or (C_linearis_contig58_12774_1) or (C_linearis_contig6_13088_1) or (C_linearis_contig113_1557_1 and C_linearis_contig113_1558_1 and C_linearis_contig55_12499_1) or (C_linearis_contig55_12531_1) or (C_linearis_contig107_1052_1) or (C_linearis_contig39_9623_1) or (C_linearis_contig16_3561_1) or (C_linearis_contig79_15406_1) or (C_linearis_contig132_2617_1) or (C_linearis_contig10_524_1) or (C_linearis_contig15_3420_1 and C_linearis_contig157_3493_1 and C_linearis_contig6_13068_1 and C_linearis_contig135_2664_1 and C_linearis_contig19_4589_1 and C_linearis_contig4_9879_1) or (C_linearis_contig14_2750_1) or (C_linearis_contig6_13110_1) or (C_linearis_contig71_14757_1) or (C_linearis_contig6_12988_1) or (C_linearis_contig21_5297_1) or (C_linearis_contig11_1232_1) or (C_linearis_contig5_11473_1) or (C_linearis_contig21_5374_1) or (C_linearis_contig47_11133_1 and C_linearis_contig72_14913_1) or (C_linearis_contig23_5830_1) or (C_linearis_contig51_11905_1 and C_linearis_contig51_11904_1) or (C_linearis_contig13_2246_1) or (C_linearis_contig2_4757_1) or (C_linearis_contig107_1051_1) or (C_linearis_contig117_1729_1) or (C_linearis_contig11_1273_1) or (C_linearis_contig113_1557_1 and C_linearis_contig55_12499_1) or (C_linearis_contig4_10054_1) or (C_linearis_contig9_16569_1) or (C_linearis_contig3_7673_1) or (C_linearis_contig4_10016_1 and C_linearis_contig4_10015_1) or (C_linearis_contig26_6623_1) or (C_linearis_contig51_11905_1) or (C_linearis_contig13_2353_1) or (C_linearis_contig21_5373_1) or (C_linearis_contig37_9384_1) or (C_linearis_contig51_11880_1) or (C_linearis_contig51_11945_1) or (C_linearis_contig58_12795_1) or (C_linearis_contig40_10200_1) or (C_linearis_contig38_9549_1 and C_linearis_contig6_13110_1)

542. DNA primase
   a single stranded DNA + a ribonucleoside triphosphate => ssDNA/pppN(pN)n-1 hybrid + diphosphate  (cytosol)
   Genes: (C_linearis_contig71_14747_1) or (C_linearis_contig69_14202_1) or (C_linearis_contig26_6630_1) or (C_linearis_contig19_4656_1) or (C_linearis_contig8_15551_1) or (C_linearis_contig3_7594_1) or (C_linearis_contig165_3820_1)

543. carboxylesterase
   cocaine + H2O => H+ + ecgonine methyl ester + benzoate  (cytosol)
   Genes: (C_linearis_contig10_605_1) or (C_linearis_contig71_14739_1)

544. RXN-11195
   2 a ferrihemoglobin + NADH => 2 a ferrohemoglobin + NAD+ + H+  (cytosol)
   Genes: (C_linearis_contig65_13820_1) or (C_linearis_contig95_16975_1) or (C_linearis_contig24_6076_1) or (C_linearis_contig3_7716_1 and C_linearis_contig3_7717_1) or (C_linearis_contig9_16745_1) or (C_linearis_contig56_12578_1) or (C_linearis_contig3_7717_1) or (C_linearis_contig3_7716_1) or (C_linearis_contig9_16510_1) or (C_linearis_contig151_3430_1)

545. RXN-11217
   hydantoin + H2O <=> N-carbamoylglycine + H+  (cytosol)
   Genes: C_linearis_contig35_9038_1

546. 4-coumarate:CoA ligase (AMP-forming)
   5-hydroxyferulate + CoA + ATP => AMP + diphosphate + 5-hydroxy-feruloyl-CoA  (cytosol)
   Genes: C_linearis_contig1_106_1

547. feruloyl-CoA:p-Coumaroyl-diketide-CoA C-feruloyltransferase(thioester-hydrolysing and decarboxylating)
   feruloyl-CoA + 4-coumaroylacetyl-CoA + H2O => demethoxycurcumin + 2 CoA + CO2  (cytosol)
   Genes: (C_linearis_contig7_14564_1) or (C_linearis_contig29_7309_1) or (C_linearis_contig7_14564_1 and C_linearis_contig29_7309_1)

548. feruloyl-CoA:feruloyl-diketide-CoA C-feruloyltransferase(thioester-hydrolysing and decarboxylating)
   feruloyl-CoA + feruloylacetyl-CoA + H2O => curcumin + 2 CoA + CO2  (cytosol)
   Genes: (C_linearis_contig29_7309_1) or (C_linearis_contig7_14564_1) or (C_linearis_contig7_14564_1 and C_linearis_contig29_7309_1)

549. 4-hydroxybenzoate nonaprenyltransferase
   an isoprenoid diphosphate + 4-Hydroxybenzoate => a 4-hydroxy-3-polyprenylbenzoate + diphosphate  (cytosol)
   Genes: (C_linearis_contig8_15498_1) or (C_linearis_contig8_15497_1) or (C_linearis_contig63_13609_1)

550. (all-E) hexaprenyl diphosphate synthase
   geranylgeranyl diphosphate + 2 3-methylbut-3-en-1-yl diphosphate => all-trans-hexaprenyl diphosphate + 2 diphosphate  (cytosol)
   Genes: (C_linearis_contig30_8105_1) or (C_linearis_contig34_8880_1)

551. 22alpha-hydroxy-campesterol,NADPH:oxygen oxidoreductase (C-23-hydroxylating)
   (22S)-22-hydroxycampesterol + a reduced [NADPH-hemoprotein reductase] + dioxygen => (22R,23R)-22,23-dihydroxycampesterol + an oxidized [NADPH-hemoprotein reductase] + H2O  (cytosol)
   Genes: C_linearis_contig77_15327_1

552. Os03g0599800 protein
   UDP-β-L-arabinofuranose <=> UDP-β-L-arabinopyranose  (cytosol)
   Genes: C_linearis_contig1_273_1

553. C1A heparanase
   heparan sulfate containing a glucuronate--N,3-O-disulfo-D-glucosamine disaccharide + H2O => short heparan sulfate fragments  (cytosol)
   Genes: (C_linearis_contig63_13609_1) or (C_linearis_contig4_9873_1) or (C_linearis_contig9_16526_1)

554. RXN-11554
   heparan sulfate containing a glucuronate--N,6-O-disulfo-D-glucosamine disaccharide + H2O <=> short heparan sulfate fragments  (cytosol)
   Genes: (C_linearis_contig63_13609_1) or (C_linearis_contig4_9873_1) or (C_linearis_contig9_16526_1)

555. RXN-11570
   [keratan sulfate]-α-N-acetyl-D-glucosamine 6-O-sulfate + H2O => [keratan sulfate]-α-N-acetyl-D-glucosamine + sulfate + H+  (cytosol)
   Genes: C_linearis_contig1_218_1

556. 16S rRNA (guanine1207-N2)-methyltransferase
   S-adenosyl-L-methionine + a guanine1207 in 16S rRNA => S-adenosyl-L-homocysteine + an N2-methylguanine1207 in 16S rRNA + H+  (cytosol)
   Genes: C_linearis_contig19_4529_1

557. 16S rRNA (guanine527-N7)-methyltransferase
   S-adenosyl-L-methionine + a guanine527 in 16S rRNA => S-adenosyl-L-homocysteine + an N7-methylguanine527 in 16S rRNA  (cytosol)
   Genes: C_linearis_contig24_6152_1

558. 23S rRNA (guanosine2251-2'-O)-methyltransferase
   S-adenosyl-L-methionine + guanosine2251 in 23S rRNA => 2-O-methylguanosine2251 in 23S rRNA + S-adenosyl-L-homocysteine + H+  (cytosol)
   Genes: C_linearis_contig42_10510_1 and C_linearis_contig42_10511_1

559. 16S rRNA (cytosine967-C5)-methyltransferase
   S-adenosyl-L-methionine + a cytosine967 in 16S rRNA => a 5-methylcytosine967 in 16S rRNA + S-adenosyl-L-homocysteine + H+  (cytosol)
   Genes: C_linearis_contig40_10130_1

560. 23S rRNA (pseudouridine1915-N3)-methyltransferase
   S-adenosyl-L-methionine + a pseudouridine1915 in 23S rRNA => S-adenosyl-L-homocysteine + an N3-methylpseudouridine1915 in 23S rRNA + H+  (cytosol)
   Genes: C_linearis_contig54_12367_1

561. 16S rRNA (adenine1408-N1)-methyltransferase
   S-adenosyl-L-methionine + adenine1408 in 16S rRNA => N1-methyladenine1408 in 16S rRNA + S-adenosyl-L-homocysteine + H+  (cytosol)
   Genes: C_linearis_contig13_2203_1

562. 23S rRNA (adenine1618-N6)-methyltransferase
   S-adenosyl-L-methionine + adenine1618 in 23S rRNA => an N6-methyladenine1618 in 23S rRNA + S-adenosyl-L-homocysteine + H+  (cytosol)
   Genes: (C_linearis_contig57_12677_1) or (C_linearis_contig5_11578_1)

563. 16S rRNA (uracil1498-N3)-methyltransferase
   S-adenosyl-L-methionine + a uracil1498 in 16S rRNA => S-adenosyl-L-homocysteine + an N3-methyluracil1498 in 16S rRNA + H+  (cytosol)
   Genes: (C_linearis_contig42_10396_1) or (C_linearis_contig8_15812_1)

564. 23S rRNA (cytosine1962-C5)-methyltransferase
   S-adenosyl-L-methionine + a cytosine1962 in 23S rRNA => a 5-methylcytosine1962 in 23S rRNA + S-adenosyl-L-homocysteine + H+  (cytosol)
   Genes: (C_linearis_contig14_2837_1) or (C_linearis_contig71_14741_1)

565. hyaluronidase
   dermatan sulfate containing 4-O-sulfo-N-acetyl-D-galactosamine and L-iduronate 2-O-sulfate + H2O => dermatan sulfate repeat unit  (cytosol)
   Genes: C_linearis_contig2_4816_1

566. RXN-11620
   H2O + chondroitin sulfate => chondroitin sulfate disaccharide  (cytosol)
   Genes: C_linearis_contig2_4816_1

567. 16S rRNA (adenine1518-N6/adenine1519-N6)-dimethyltransferase
   4 S-adenosyl-L-methionine + adenine1518/adenine1519 in 16S rRNA => N6-dimethyladenine1518/N6-dimethyladenine1519in 16S rRNA + 4 S-adenosyl-L-homocysteine + 4 H+  (cytosol)
   Genes: (C_linearis_contig35_8926_1 and C_linearis_contig69_14292_1 and C_linearis_contig105_933_1) or (C_linearis_contig2_4963_1 and C_linearis_contig28_7026_1 and C_linearis_contig19_4529_1 and C_linearis_contig21_5469_1 and C_linearis_contig125_2131_1 and C_linearis_contig99_17170_1 and C_linearis_contig68_14077_1 and C_linearis_contig3_7863_1 and C_linearis_contig48_11268_1 and C_linearis_contig108_1059_1 and C_linearis_contig47_11080_1 and C_linearis_contig35_8941_1 and C_linearis_contig11_1233_1 and C_linearis_contig75_15062_1 and C_linearis_contig69_14292_1 and C_linearis_contig30_8055_1 and C_linearis_contig35_8926_1 and C_linearis_contig43_10767_1 and C_linearis_contig19_4405_1 and C_linearis_contig105_933_1 and C_linearis_contig49_11394_1 and C_linearis_contig44_10811_1 and C_linearis_contig13_2562_1 and C_linearis_contig3_7888_1 and C_linearis_contig9_16648_1 and C_linearis_contig28_7052_1)

568. 18S rRNA (adenine1779-N6/adenine1780-N6)-dimethyltransferase
   an adenine1779/adenine1780 in 18S rRNA + 4 S-adenosyl-L-methionine => an N6-dimethyladenine1779/N6-dimethyladenine1780 in 18S rRNA + 4 S-adenosyl-L-homocysteine + 4 H+  (cytosol)
   Genes: (C_linearis_contig113_1560_1) or (C_linearis_contig20_5122_1) or (C_linearis_contig113_1560_1 and C_linearis_contig55_12498_1) or (C_linearis_contig55_12498_1)

569. 16S rRNA (cytidine1402-2'-O)-methyltransferase
   S-adenosyl-L-methionine + a cytidine1402 in 16S rRNA => S-adenosyl-L-homocysteine + a 2'-O-methylcytidine1402 in 16S rRNA + H+  (cytosol)
   Genes: C_linearis_contig48_11323_1

570. 16S rRNA (cytosine1402-N4)-methyltransferase
   S-adenosyl-L-methionine + a cytidine1402 in 16S rRNA => S-adenosyl-L-homocysteine + an N4-methylcytidine1402 in 16S rRNA + H+  (cytosol)
   Genes: C_linearis_contig12_1821_1 and C_linearis_contig12_1820_1 and C_linearis_contig12_1822_1

571. separase
   H2O + a RAD21 cohesin subunit => 2 a peptide  (cytosol)
   Genes: C_linearis_contig75_15146_1

572. FAD AMP-lyase (cyclic-FMN-forming)
   FAD => AMP + riboflavin cyclic-4',5'-phosphate  (cytosol)
   Genes: C_linearis_contig39_9694_1

573. 2-methoxy-6-polyprenyl-1,4-benzoquinol methylase
   S-adenosyl-L-methionine + a 2-methoxy-6-all-trans-polyprenyl-1,4-benzoquinol => a 6-methoxy-3-methyl-2-all-trans-polyprenyl-1,4-benzoquinol + S-adenosyl-L-homocysteine + H+  (cytosol)
   Genes: C_linearis_contig18_4366_1

574. 8'-apo-beta-carotenal 15,15'-oxygenase
   8'-apo-β-carotenal + dioxygen => all-trans-retinal + (2E,4E,6E)-2,6-dimethylocta-2,4,6-trienedial  (cytosol)
   Genes: (C_linearis_contig31_8251_1 and C_linearis_contig31_8250_1) or (C_linearis_contig1_394_1)

575. RXN-11811
   H+ + ammonia <=> ammonium  (cytosol)

576. 16S PsiI516 synthase
   a uridine516 in 16S rRNA => a 16S rRNA pseudouridine516  (cytosol)
   Genes: C_linearis_contig19_4590_1

577. 23S rRNA pseudouridine2457 synthase
   uridine2457 in 23S rRNA => a pseudouridine2457 in 23S rRNA  (cytosol)
   Genes: (C_linearis_contig134_2648_1) or (C_linearis_contig19_4590_1)

578. 23S rRNA pseudouridine2604 synthase
   a uridine2604 in 23S rRNA => a pseudouridine2604 in 23S rRNA  (cytosol)
   Genes: C_linearis_contig19_4590_1

579. 23S rRNA pseudouridine2605 synthase
   uridine2605 in 23S rRNA => a pseudouridine2605 in 23S rRNA  (cytosol)
   Genes: (C_linearis_contig19_4590_1) or (C_linearis_contig9_16640_1) or (C_linearis_contig67_14017_1) or (C_linearis_contig26_6688_1) or (C_linearis_contig134_2648_1)

580. 23S rRNA pseudouridine1911/1915/1917 synthase
   a 23S rRNA uridine1911/1915/1917 => a pseudouridine1911/1915/1917 in 23S rRNA  (cytosol)
   Genes: (C_linearis_contig4_10049_1) or (C_linearis_contig48_11260_1) or (C_linearis_contig43_10726_1) or (C_linearis_contig42_10578_1) or (C_linearis_contig12_1956_1) or (C_linearis_contig31_8324_1) or (C_linearis_contig7_14409_1) or (C_linearis_contig7_14367_1)

581. 23S rRNA pseudouridine955/2504/2580 synthase
   uridine955/2504/2580 in 23S rRNA => a pseudouridine955/2504/2580 in 23S rRNA  (cytosol)
   Genes: C_linearis_contig12_1956_1

582. tRNA pseudouridine synthase
   a uridine55 in tRNA => a pseudouridine55 in tRNA  (cytosol)
   Genes: (C_linearis_contig70_14688_1) or (C_linearis_contig3_7740_1) or (C_linearis_contig21_5351_1) or (C_linearis_contig37_9329_1) or (C_linearis_contig43_10766_1) or (C_linearis_contig1_332_1)

583. tRNA pseudouridine synthase
   a uridine65 in tRNA => a pseudouridine65 in tRNA  (cytosol)
   Genes: (C_linearis_contig21_5351_1) or (C_linearis_contig3_7740_1) or (C_linearis_contig43_10766_1) or (C_linearis_contig83_16044_1) or (C_linearis_contig42_10578_1) or (C_linearis_contig70_14688_1) or (C_linearis_contig1_332_1) or (C_linearis_contig31_8324_1)

584. tRNA pseudouridine synthase
   a uridine13 in tRNA => a pseudouridine13 in tRNA  (cytosol)
   Genes: (C_linearis_contig43_10766_1) or (C_linearis_contig26_6614_1) or (C_linearis_contig4_9922_1) or (C_linearis_contig14_2921_1) or (C_linearis_contig21_5351_1) or (C_linearis_contig3_7740_1) or (C_linearis_contig70_14688_1) or (C_linearis_contig1_332_1)

585. tRNA pseudouridine synthase
   a uridine32 in tRNA => a pseudouridine32 in tRNA  (cytosol)
   Genes: (C_linearis_contig3_7816_1) or (C_linearis_contig3_7740_1) or (C_linearis_contig43_10766_1) or (C_linearis_contig21_5351_1) or (C_linearis_contig42_10578_1) or (C_linearis_contig7_14367_1) or (C_linearis_contig72_14884_1) or (C_linearis_contig49_11436_1) or (C_linearis_contig1_332_1) or (C_linearis_contig134_2648_1) or (C_linearis_contig70_14688_1)

586. 23S RNA PSI746 synthase
   uridine746 in 23S rRNA => a pseudouridine746 in 23S rRNA  (cytosol)
   Genes: (C_linearis_contig42_10578_1) or (C_linearis_contig72_14884_1) or (C_linearis_contig7_14367_1) or (C_linearis_contig49_11436_1)

587. 23S rRNA (uridine2552-2'-O)-methyltransferase
   S-adenosyl-L-methionine + uridine2552 in 23S rRNA => a 2'-O-methyluridine2552 in 23S rRNA + S-adenosyl-L-homocysteine + H+  (cytosol)
   Genes: (C_linearis_contig7_14424_1) or (C_linearis_contig11_1364_1)

588. DNMT2 (gene name)
   S-adenosyl-L-methionine + a cytosine38 in tRNA => a 5-methylcytosine38 in tRNA + S-adenosyl-L-homocysteine + H+  (cytosol)
   Genes: C_linearis_contig119_1778_1

589. S-adenosyl-L-methionine:tRNA (cytidine34/5-carboxymethylaminomethyluridine34-2'-O)-methyltransferase
   S-adenosyl-L-methionine + a cytidine34 in tRNA => S-adenosyl-L-homocysteine + H+ + a 2'-O-methylcytidine34 in tRNA  (cytosol)
   Genes: C_linearis_contig84_16129_1

590. S-adenosyl-L-methionine:tRNA (cytidine34/5-carboxymethylaminomethyluridine34-2'-O)-methyltransferase
   S-adenosyl-L-methionine + a 5-carboxymethylaminomethyluridine34 in tRNALeu => a 5-carboxymethylaminomethyl-2'-O-methyluridine34 in tRNALeu + S-adenosyl-L-homocysteine + H+  (cytosol)
   Genes: C_linearis_contig84_16129_1

591. S-adenosyl-L-methionine:tRNA (cytidine32/uridine32-2'-O)-methyltransferase
   S-adenosyl-L-methionine + a cytidine 32 in tRNA => a 2'-O-methylcytidine32 in tRNA + S-adenosyl-L-homocysteine + H+  (cytosol)
   Genes: C_linearis_contig11_1364_1

592. O-GlcNAc transferase
   UDP-N-acetyl-α-D-glucosamine + a [protein]-L-serine => H+ + UDP + an N-acetyl-β-D-glucosaminyl-L-serine-[protein]  (cytosol)
   Genes: (C_linearis_contig88_16368_1) or (C_linearis_contig88_16369_1) or (C_linearis_contig128_2169_1) or (C_linearis_contig1_53_1) or (C_linearis_contig24_6242_1) or (C_linearis_contig21_5354_1) or (C_linearis_contig31_8315_1) or (C_linearis_contig28_7065_1) or (C_linearis_contig27_6966_1) or (C_linearis_contig3_7934_1) or (C_linearis_contig30_8088_1) or (C_linearis_contig119_1795_1) or (C_linearis_contig11_1329_1) or (C_linearis_contig30_8087_1) or (C_linearis_contig40_10190_1)

593. O-GlcNAc transferase
   UDP-N-acetyl-α-D-glucosamine + a [protein]-L-threonine => UDP + an N-acetyl-β-D-glucosaminyl-L-threonine-[protein] + H+  (cytosol)
   Genes: (C_linearis_contig88_16368_1) or (C_linearis_contig128_2169_1) or (C_linearis_contig1_53_1) or (C_linearis_contig88_16369_1) or (C_linearis_contig24_6242_1) or (C_linearis_contig21_5354_1) or (C_linearis_contig31_8315_1) or (C_linearis_contig28_7065_1) or (C_linearis_contig27_6966_1) or (C_linearis_contig3_7934_1) or (C_linearis_contig30_8088_1) or (C_linearis_contig119_1795_1) or (C_linearis_contig11_1329_1) or (C_linearis_contig30_8087_1) or (C_linearis_contig40_10190_1)

594. ATP:[protein]-N6-D-ribulosyl-L-lysine 3-phosphotransferase
   a [protein]-N6-D-ribulosyl-L-lysine + ATP <=> a [protein]-N6-(3-O-phospho-D-ribulosyl)-L-lysine + ADP + H+  (cytosol)
   Genes: (C_linearis_contig8_15625_1) or (C_linearis_contig21_5405_1)

595. ATP:[protein]-N6-D-fructosyl-L-lysine 3-phosphotransferase
   a [protein]-N6-(1-deoxy-D-fructos-1-yl)-L-lysine + ATP => a [protein]-N6-(1-deoxy-3-O-phospho-D-fructos-1-yl)-L-lysine + ADP + H+  (cytosol)
   Genes: C_linearis_contig21_5405_1

596. ADP-ribose 2,3-cyclic phosphodiesterase
   adenosine 2',3'-cyclic monophosphate + H2O => H+ + adenosine 2'-monophosphate  (cytosol)
   Genes: C_linearis_contig66_13890_1

597. RXN-12058
   guanosine 2',3'-cyclic monophosphate + H2O => H+ + guanosine 2'-monophosphate  (cytosol)
   Genes: C_linearis_contig66_13890_1

598. RXN-12059
   cytidine 2',3'-cyclic monophosphate + H2O => H+ + cytidine 2'-monophosphate  (cytosol)
   Genes: C_linearis_contig66_13890_1

599. RXN-12060
   uridine 2'3'-cyclic monophosphate + H2O => H+ + uridine 2'-monophosphate  (cytosol)
   Genes: C_linearis_contig66_13890_1

600. alpha-galactosidase
   an α-D-galactoside + H2O => α-D-galactopyranose + a non galactosylated galactose acceptor  (cytosol)
   Genes: (C_linearis_contig113_1568_1) or (C_linearis_contig61_13441_1) or (C_linearis_contig61_13441_1 and C_linearis_contig113_1568_1)

601. N1-Acetylspermidine:oxygen oxidoreductase (deaminating)
   N1-acetylspermine + dioxygen + H2O => 3-acetamidopropanal + hydrogen peroxide + spermidine  (cytosol)
   Genes: (C_linearis_contig74_15008_1) or (C_linearis_contig30_8067_1)

602. N-acetylphosphatidylethanolamine phosphatidohydrolase
   an N-acylphosphatidylethanolamine + H2O => an N-acylethanolamine + a phosphatidate + H+  (cytosol)
   Genes: C_linearis_contig21_5345_1

603. UDP-glucose:sterol 3-O-beta-D-glucosyltransferase
   UDP-α-D-glucose + brassicasterol => UDP + brassicasterol 3-O-β-D-glucoside + H+  (cytosol)
   Genes: C_linearis_contig4_10058_1

604. UDP-glucose:sterol 3-O-beta-D-glucosyltransferase
   UDP-α-D-glucose + stigmasterol => UDP + H+ + stigmasterol 3-O-β-D-glucoside  (cytosol)
   Genes: C_linearis_contig4_10058_1

605. UDP-glucose:sterol 3-O-beta-D-glucosyltransferase
   cholesterol + UDP-α-D-glucose => UDP + cholesteryl-β-D-glucoside + H+  (cytosol)
   Genes: C_linearis_contig4_10058_1

606. UDP-glucose:sterol 3-O-beta-D-glucosyltransferase
   UDP-α-D-glucose + sitosterol => UDP + β-sitosterol 3-O-β-D-glucoside + H+  (cytosol)
   Genes: C_linearis_contig4_10058_1

607. RXN-12201
   a maltodextrin + ATP + H2O <=> a 6-phosphogluco-maltodextrin + AMP + phosphate  (cytosol)
   Genes: (C_linearis_contig4_10008_1) or (C_linearis_contig29_7291_1) or (C_linearis_contig51_12002_1)

608. RXN-12304
   ATP + (2E,6E)-farnesol => (2E,6E)-farnesyl phosphate + H+ + ADP  (cytosol)
   Genes: C_linearis_contig5_11520_1

609. cellulose 1,4-beta-cellobiosidase (non-reducing end)
   cellotetraose + H2O => 2 β-D-cellobiose  (cytosol)
   Genes: predicted_SJ06513_vs_C-linearis_contig1

610. RXN-12307
   ATP + geraniol => ADP + geranyl monophosphate + H+  (cytosol)
   Genes: C_linearis_contig5_11520_1

611. RXN-12325
   ATP + geranylgeraniol => ADP + all-trans-geranyl-geranyl monophosphate + H+  (cytosol)
   Genes: C_linearis_contig5_11520_1

612. (3S)-2,3-epoxy-2,3-dihydrosqualene mutase [cyclizing, (17Z)-protosta-17(20),24-dien-3beta-ol-forming]
   (3S)-2,3-epoxy-2,3-dihydrosqualene => (17Z)-protosta-17(20),24-dien-3β-ol  (cytosol)
   Genes: C_linearis_contig1_314_1

613. ferredoxin-NAD+ reductase
   a reduced 2[4Fe-4s] ferredoxin + NAD+ + H+ <=> an oxidized 2[4Fe-4s] ferredoxin + NADH  (cytosol)
   Genes: (C_linearis_contig15_3382_1) or (C_linearis_contig3_7691_1)

614. S-adenosyl-L-methionine:tRNA (guanine26-N2)-dimethyltransferase
   2 S-adenosyl-L-methionine + a guanine26 in tRNA => an N2dimethylguanine26 in tRNA + 2 S-adenosyl-L-homocysteine + 2 H+  (cytosol)
   Genes: (C_linearis_contig66_13885_1) or (C_linearis_contig116_1675_1) or (C_linearis_contig66_13885_1 and C_linearis_contig116_1675_1) or (C_linearis_contig19_4652_1) or (C_linearis_contig19_4651_1) or (C_linearis_contig116_1676_1)

615. S-adenosyl-L-methionine:tRNA (guanine26-N2/guanine27-N2)-dimethyltransferase
   S-adenosyl-L-methionine + a guanine26/guanine27 in tRNA => an N2-methylguanine26/guanine27 in tRNA + S-adenosyl-L-homocysteine + H+  (cytosol)
   Genes: (C_linearis_contig66_13885_1) or (C_linearis_contig116_1675_1) or (C_linearis_contig19_4651_1) or (C_linearis_contig116_1676_1)

616. S-adenosyl-L-methionine:tRNA (guanine26-N2/guanine27-N2)-dimethyltransferase
   S-adenosyl-L-methionine + an N2-methylguanine26/guanine27 in tRNA => an N2 dimethylguanine26/guanine27 in tRNA + S-adenosyl-L-homocysteine + H+  (cytosol)
   Genes: (C_linearis_contig66_13885_1) or (C_linearis_contig116_1675_1) or (C_linearis_contig19_4651_1) or (C_linearis_contig116_1676_1)

617. S-adenosyl-L-methionine:tRNA (guanine26-N2/guanine27-N2)-dimethyltransferase
   S-adenosyl-L-methionine + an N2 dimethylguanine26/guanine27 in tRNA => an N2-dimethylguanine26/N2-methylguanine27 + S-adenosyl-L-homocysteine + H+  (cytosol)
   Genes: (C_linearis_contig66_13885_1) or (C_linearis_contig116_1675_1) or (C_linearis_contig19_4651_1) or (C_linearis_contig116_1676_1)

618. S-adenosyl-L-methionine:tRNA (guanine26-N2/guanine27-N2)-dimethyltransferase
   S-adenosyl-L-methionine + an N2-dimethylguanine26/N2-methylguanine27 => an N2-dimethylguanine26/N2-dimethylguanine27 + S-adenosyl-L-homocysteine + H+  (cytosol)
   Genes: (C_linearis_contig66_13885_1) or (C_linearis_contig19_4651_1) or (C_linearis_contig116_1676_1) or (C_linearis_contig116_1675_1)

619. S-adenosyl-L-methionine:tRNA (guanine26-N2/guanine27-N2)-dimethyltransferase
   4 S-adenosyl-L-methionine + a guanine26/guanine27 in tRNA => an N2-dimethylguanine26/N2-dimethylguanine27 + 4 S-adenosyl-L-homocysteine + 4 H+  (cytosol)
   Genes: (C_linearis_contig66_13885_1) or (C_linearis_contig116_1675_1) or (C_linearis_contig19_4651_1) or (C_linearis_contig116_1676_1)

620. MJ0883 (gene name)
   S-adenosyl-L-methionine + a guanine37 in tRNA => an N1-methylguanine37 in tRNA + S-adenosyl-L-homocysteine + H+  (cytosol)
   Genes: C_linearis_contig20_5023_1

621. S-adenosyl-L-methionine:tRNA (guanine9-N1)-methyltransferase
   S-adenosyl-L-methionine + a guanine9 in tRNA => an N1-methylguanine9 in tRNA + S-adenosyl-L-homocysteine + H+  (cytosol)
   Genes: (C_linearis_contig28_7019_1) or (C_linearis_contig56_12543_1)

622. AqTrmI
   2 S-adenosyl-L-methionine + an adenine57/adenine58 in tRNA => 2 S-adenosyl-L-homocysteine + N1-methyladenine57/N1-methyladenine58 in tRNA + 2 H+  (cytosol)
   Genes: (C_linearis_contig51_11990_1) or (C_linearis_contig1_106_1) or (C_linearis_contig53_12182_1) or (C_linearis_contig59_12938_1)

623. S-adenosyl-L-methionine:tRNA (adenine22-N1)-methyltransferase
   S-adenosyl-L-methionine + an adenine22 in tRNA => N1-methyladenine22 in tRNA + S-adenosyl-L-homocysteine + H+  (cytosol)
   Genes: C_linearis_contig1_231_1

624. GDP-D-glucose phosphorylase
   GDP-α-D-glucose + phosphate <=> α-D-glucopyranose 1-phosphate + GDP + H+  (cytosol)
   Genes: C_linearis_contig32_8459_1

625. L-Tyrosine:oxygen oxidoreductase (deaminating)
   L-tyrosine + H2O + dioxygen => 3-(4-hydroxyphenyl)pyruvate + ammonium + hydrogen peroxide  (cytosol)
   Genes: C_linearis_contig68_14155_1

626. CrtL-e
   a carotenoid ψ-end group => a carotenoid ε-end group  (cytosol)
   Genes: C_linearis_contig29_7461_1

627. CrtL
   a carotenoid ψ-end group => a carotenoid β-end group  (cytosol)
   Genes: C_linearis_contig29_7461_1

628. tRNA pseudouridine synthase
   mitochondrial tRNA uridine 27/28 => mitochondrial tRNA pseudouridine 27/28  (cytosol)
   Genes: (C_linearis_contig21_5351_1) or (C_linearis_contig3_7740_1) or (C_linearis_contig43_10766_1)

629. tRNA pseudouridine synthase
   a uridine31 in tRNA => a pseudouridine31 in tRNA  (cytosol)
   Genes: (C_linearis_contig21_5351_1) or (C_linearis_contig3_7740_1) or (C_linearis_contig43_10766_1)

630. Thg1 (ambiguous)
   5'-phospho-ribonucleotide-[tRNAHis] + ATP + GTP + H2O => 5'-phospho-guanosine-ribonucleotide-[tRNAHis] + AMP + 2 diphosphate + H+  (cytosol)
   Genes: C_linearis_contig59_12887_1

631. Palmitoyl-CoA:retinol O-acyltransferase
   palmitoyl-CoA + all-trans-retinol => all-trans-retinyl palmitate + CoA  (cytosol)
   Genes: (C_linearis_contig41_10296_1) or (C_linearis_contig41_10353_1) or (C_linearis_contig9_16593_1) or (C_linearis_contig41_10353_1 and C_linearis_contig41_10296_1)

632. xanthine oxidase (superoxide-forming)
   an organic molecule + H2O + 2 dioxygen => an alcohol + 2 superoxide + 2 H+  (cytosol)
   Genes: (C_linearis_contig94_16951_1 and C_linearis_contig94_16956_1) or (C_linearis_contig94_16951_1) or (C_linearis_contig94_16956_1) or (C_linearis_contig58_12811_1)

633. RXN-12645
   3-dehydrosphinganine + NADPH + H+ => L-threo-sphinganine + NADP+  (cytosol)
   Genes: (C_linearis_contig13_2207_1) or (C_linearis_contig13_2208_1) or (C_linearis_contig2_4739_1)

634. CYP88D6
   β-amyrin + 2 dioxygen + 2 a reduced [NADPH-hemoprotein reductase] => 11-oxo-β-amyrin + 3 H2O + 2 an oxidized [NADPH-hemoprotein reductase]  (cytosol)
   Genes: C_linearis_contig23_5976_1 and C_linearis_contig23_5977_1

635. RXN-13506
   3 dioxygen + 11-oxo-β-amyrin + 3 a reduced [NADPH-hemoprotein reductase] => glycyrrhetinate + 3 an oxidized [NADPH-hemoprotein reductase] + 4 H2O + H+  (cytosol)
   Genes: C_linearis_contig22_5637_1

636. tRNA pseudouridine synthase
   a uridine38/39 in tRNA => a pseudouridine38/39 in tRNA  (cytosol)
   Genes: (C_linearis_contig3_7740_1) or (C_linearis_contig1_332_1) or (C_linearis_contig21_5351_1) or (C_linearis_contig43_10766_1)

637. m7GpppN-mRNA hydrolase
   a 5'-(N7-methyl 5'-triphosphoguanosine)-(ribonucleotide)-[mRNA] + H2O => N7-methylguanosine 5'-diphosphate + a 5'-phosphopurine-[mRNA] + 2 H+  (cytosol)
   Genes: (C_linearis_contig31_8327_1) or (C_linearis_contig52_12114_1) or (C_linearis_contig4_10051_1)

638. m7GpppX diphosphatase
   a 5'-(N7-methyl 5'-triphosphoguanosine)-(ribonucleotide)-[mRNA] + H2O => N7-methylguanosine 5'-phosphate + a diphospho-5'-ribonucleotide-[mRNA] + 2 H+  (cytosol)
   Genes: (C_linearis_contig53_12308_1) or (C_linearis_contig8_15802_1)

639. (S)-ethylmalonyl-CoA carboxy-lyase (butanoyl-CoA-forming)
   (2S)-ethylmalonyl-CoA + H+ => butanoyl-CoA + CO2  (cytosol)
   Genes: C_linearis_contig43_10643_1

640. 3-isopropylmalate dehydrogenase
   (2R,3S)-3-isopropylmalate + NAD+ => 4-methyl-2-oxopentanoate + CO2 + NADH  (cytosol)
   Genes: C_linearis_contig5_11505_1

641. 4-methyl-2-oxopentanoate dehydrogenase (lipoamide)
   4-methyl-2-oxopentanoate + a [BCAA dehydrogenase E2 protein] N6-lipoyl-L-lysine + H+ => a [apo BCAA dehydrogenase E2 protein] N6-S-[3-methylbutanoyl]dihydrolipoyl-L-lysine + CO2  (cytosol)
   Genes: (C_linearis_contig28_7260_1) or (C_linearis_contig31_8276_1) or (C_linearis_contig60_13297_1) or (C_linearis_contig24_6034_1) or (C_linearis_contig24_6033_1) or (C_linearis_contig31_8277_1)

642. dihydrolipoyllysine-residue (3-methylbutanoyl)transferase
   3-methylbutanoyl-CoA + an [apo BCAA dehydrogenase E2 protein] N6-dihydrolipoyl-L-lysine <=> a [apo BCAA dehydrogenase E2 protein] N6-S-[3-methylbutanoyl]dihydrolipoyl-L-lysine + CoA  (cytosol)
   Genes: C_linearis_contig28_7261_1

643. RXN-17525
   4-methyl-2-oxopentanoate + NADPH + H+ => (R)-2-hydroxy-4-methylpentanoate + NADP+  (cytosol)
   Genes: C_linearis_contig23_5848_1

644. Sulfur:oxygen oxidoreductase
   S-sulfanylglutathione + dioxygen + H2O => glutathione + sulfite + 2 H+  (cytosol)
   Genes: (C_linearis_contig4_9737_1 and C_linearis_contig61_13407_1) or (C_linearis_contig61_13407_1) or (C_linearis_contig4_9737_1)

645. 3-isopropylmalate dehydratase
   (2R,3S)-3-isopropylmalate <=> (2S)-2-isopropylmalate  (cytosol)
   Genes: (C_linearis_contig71_14826_1) or (C_linearis_contig12_1863_1) or (C_linearis_contig39_9597_1)

646. ent-kaurenoic acid oxidase
   ent-kaur-16-en-19-oate + 3 dioxygen + 3 a reduced [NADPH-hemoprotein reductase] => gibberellin A12 + 4 H2O + 3 an oxidized [NADPH-hemoprotein reductase] + H+  (cytosol)
   Genes: C_linearis_contig23_5976_1 and C_linearis_contig23_5977_1

647. RXN-13191
   magnesium-protoporphyrin IX 13-monomethyl ester + 3 NADPH + 2 H+ + 3 dioxygen => 3,8-divinyl protochlorophyllide a + 3 NADP+ + 5 H2O  (cytosol)
   Genes: (C_linearis_contig15_3147_1) or (C_linearis_contig8_15634_1)

648. RXN1F-72
   3,8-divinyl protochlorophyllide a + NADPH + H+ => protochlorophyllide a + NADP+  (cytosol)
   Genes: C_linearis_contig40_10238_1

649. ATP-dependent ferredoxin:protochlorophyllide-a 7,8-oxidoreductase
   protochlorophyllide a + 2 a reduced ferredoxin [iron-sulfur] cluster + 2 ATP + 2 H2O => chlorophyllide a + 2 an oxidized ferredoxin [iron-sulfur] cluster + 2 ADP + 2 phosphate  (cytosol)
   Genes: (C_linearis_contig176_4136_1) or (C_linearis_contig159_3538_1 and C_linearis_contig152_3447_1) or (C_linearis_contig152_3447_1) or (C_linearis_contig159_3538_1)

650. RXN-13398
   chlorophyllide a + 2 dioxygen + 2 NADPH + 2 H+ => chlorophyllide b + 3 H2O + 2 NADP+  (cytosol)
   Genes: (C_linearis_contig64_13728_1) or (C_linearis_contig53_12222_1) or (C_linearis_contig42_10537_1) or (C_linearis_contig68_14137_1)

651. RXN-7673
   chlorophyllide b + geranylgeranyl diphosphate + 2 H+ <=> geranylgeranyl chlorophyll b + diphosphate  (cytosol)
   Genes: C_linearis_contig8_15487_1

652. NADPH-protochlorophyllide oxidoreductase
   protochlorophyllide a + NADPH + H+ + hν => chlorophyllide a + NADP+  (cytosol)
   Genes: (C_linearis_contig31_8374_1) or (C_linearis_contig9_16651_1)

653. L-threo-7,8-dihydrobiopterin:NADP+ oxidoreductase
   sepiapterin + NADPH + H+ => L-threo-7,8-dihydrobiopterin + NADP+  (cytosol)
   Genes: C_linearis_contig76_15236_1